Organism: Pan troglodytes

Ligands in cell-cell communication lists:
1. [this receptor]: listed by ConnectomeDB2025; inferred from the human pair; PMID 15048703, 23052204
2. CD6: listed by ConnectomeDB2025; inferred from the human pair; PMID 26146185
3. L1CAM: listed by ConnectomeDB2025; inferred from the human pair; PMID 22983139
4. LGALS8: listed by ConnectomeDB2025; inferred from the human pair; PMID 20876211
5. S100A8: listed by ConnectomeDB2025; inferred from the human pair; PMID 27151304
6. S100A9: listed by ConnectomeDB2025; inferred from the human pair; PMID 27151304
7. S100B: listed by ConnectomeDB2025; inferred from the human pair; PMID 23729438

Receptor: ALCAM